Methane metabolism in Methanococcus aeolicus Nankai-3
Subsystem of KBase model GCF_000017185.1, a genome-scale metabolic model of Methanococcus aeolicus Nankai-3. It holds 12 reactions and 24 genes.
The model file names no subsystems; reactions are grouped by the subsystem or pathway that their identifiers have in BiGG, VMH, KEGG or MetaCyc, so a group may be only a fragment of its pathway.

- H2O + D-fructose-1,6-bisphosphate <=> Phosphate + D-fructose-6-phosphate in the cytosol. D-Fructose-1,6-bisphosphate 1-phosphohydrolase (EC 3.1.3.11), encoded by fbp. KEGG R00762.
- D-arabino-6-Phospho-hex-3-ulose <=> D-fructose-6-phosphate in the cytosol. D-arabino-hex-3-ulose-6-phosphate isomerase (EC 5.3.1.27), encoded by MAEO_RS05895. KEGG R05339.
- D-fructose-1,6-bisphosphate <=> Glycerone-phosphate + Glyceraldehyde3-phosphate in the cytosol. D-fructose-1,6-bisphosphate D-glyceraldehyde-3-phosphate-lyase (glycerone-phosphate-forming) (EC 4.1.2.13), encoded by MAEO_RS03435. KEGG R01068.
- Phosphoenolpyruvate + Sulfite => (2R)-Phosphosulfolactate in the cytosol. (2R)-O-phospho-3-sulfolactate sulfo-lyase (EC 4.4.1.19), encoded by comA. KEGG R07476.
- Reduced coenzyme F420 + 5,10-Methylenetetrahydromethanopterin <=> Coenzyme F420 + 5-Methyl-H4MPT in the cytosol. 5,10-Methylenetetrahydromethanopterin:coenzyme-F420 oxidoreductase (EC 1.5.98.2, 1.5.99.11), encoded by mer. KEGG R04464.
- Coenzyme F420 + H2 <=> Reduced coenzyme F420 in the cytosol. Hydrogen:Coenzyme F420 oxidoreductase (EC 1.12.98.1), encoded by frhG or frhB or frhA. KEGG R03025.
- H+ + Coenzyme F420 + 5,10-Methylenetetrahydromethanopterin <=> Reduced coenzyme F420 + 5,10-Methenyltetrahydromethanopterin in the cytosol. 5,10-Methylenetetrahydromethanopterin:coenzyme-F420 oxidoreductase (EC 1.12.98.2, 1.5.98.1, 1.5.99.9), encoded by MAEO_RS07015. KEGG R04456.
- H2O + 5,10-Methenyltetrahydromethanopterin <=> H+ + 5-Formyl-H4MPT in the cytosol. 5,10-Methenyltetrahydromethanopterin 10-hydrolase (decyclizing) (EC 3.5.4.27), encoded by mch. KEGG R03464.
- Methanofuran + 5-Formyl-H4MPT => H+ + Formylmethanofuran + H4MPT in the cytosol. Formylmethanofuran:5,6,7,8-tetrahydromethanopterin 5-formyltransferase (EC 2.3.1.101), encoded by fhcD. KEGG R03390.
- CoM + 5-Methyl-H4MPT <=> H4MPT + Methyl CoM in the cytosol. 5-Methyl-5,6,7,8-tetrahydromethanopterin:2-mercaptoethanesulfonate 2-methyltransferas (EC 2.1.1.86), encoded by mtrG or mtrA or mtrE or (mtrA and mtrA) or MAEO_RS06485 or mtrH or mtrD or mtrC. KEGG R04347.
- Methyl CoM + HTP <=> H+ + Methane + CoM-S-S-CoB in the cytosol. 2-(Methylthio)ethanesulfonate:N-(7-thioheptanoyl)-3-O-phosphothreonine S-(2-sulfoethyl)thiotransferase (EC 2.8.4.1), encoded by mcrG or mcrA or mcrB. KEGG R04541.
- H+ + CoM-S-S-CoB + Dihydromethanophenazine => CoM + HTP + Methanophenazine in the cytosol. Coenzyme B:coenzyme M:methanophenazine oxidoreductase (EC 1.8.98.1), encoded by hdrB or hdrC or MAEO_RS00480. KEGG R04540.

Genes: fbp, MAEO_RS03435, mer, hdrB, hdrC, MAEO_RS00480, fhcD, comA, mcrG, mcrA, mcrB, frhG, frhB, frhA, mtrG, mtrA, mtrE, MAEO_RS06485, mtrH, mtrD, mtrC, MAEO_RS05895, MAEO_RS07015, mch